Organism: Selaginella moellendorffii
Source: MapMan bin assignment (PLAZA 5.0)

Cysteine oxidase (2):
SMO118G0471, SMO358G0648

Transferase (1):
SMO118G0549

Nt-glutamine amidase (2):
SMO353G0157, SMO302G0006

Nt-asparagine amidase (1):
SMO132G0001

MapMan bin: Protein homeostasis > ubiquitin-proteasome system > N-degron pathways > Arg/N-degron pathway > N-terminal modification
Identifier: 19.2.1.2.1
Parent bin: Protein homeostasis > ubiquitin-proteasome system > N-degron pathways > Arg/N-degron pathway
Child terms with annotated genes: Protein homeostasis > ubiquitin-proteasome system > N-degron pathways > Arg/N-degron pathway > N-terminal modification > cysteine oxidase (PCO) (2); Protein homeostasis > ubiquitin-proteasome system > N-degron pathways > Arg/N-degron pathway > N-terminal modification > arginyl-tRNA-protein transferase (ATE) (1); Protein homeostasis > ubiquitin-proteasome system > N-degron pathways > Arg/N-degron pathway > N-terminal modification > Nt-glutamine amidase (NTAQ) (2); Protein homeostasis > ubiquitin-proteasome system > N-degron pathways > Arg/N-degron pathway > N-terminal modification > Nt-asparagine amidase (NTAN) (1)
